# Phenylalanine metabolism - Alternaria alternata
KEGG pathway aalt00360
Organism: Alternaria alternata (Eukaryotes > Fungi > Ascomycetes > Dothideomycetes)
Genes are placed on KEGG's reference pathway by orthology. The organism may not use every step.
Class: Metabolism > Amino acid metabolism

[Reactions]
* (3S)-3-Hydroxyadipyl-CoA => 3-Oxoadipyl-CoA. (3S)-3-Hydroxyadipyl-CoA + NAD+ <=> 3-Oxoadipyl-CoA + NADH + H+ (R06941, EC 1.1.1.157). Catalysed by 3-hydroxybutyryl-CoA dehydrogenase: CC77DRAFT_1024138.
* Phenylacetic acid => 2-Hydroxyphenylacetate. Phenylacetic acid + [Reduced NADPH---hemoprotein reductase] + Oxygen <=> 2-Hydroxyphenylacetate + [Oxidized NADPH---hemoprotein reductase] + H2O (R05487, EC 1.14.14.54). Catalysed by phenylacetate 2-hydroxylase: CC77DRAFT_1030168, CC77DRAFT_779096.
* Phenylpyruvate <=> L-Phenylalanine. L-Phenylalanine + 2-Oxoglutarate <=> Phenylpyruvate + L-Glutamate (R00694, EC 2.6.1.1, 2.6.1.5, 2.6.1.57, 2.6.1.9). Catalysed by histidinol-phosphate aminotransferase: CC77DRAFT_1031893, CC77DRAFT_1061284; aromatic amino acid aminotransferase I / 2-aminoadipate transaminase: CC77DRAFT_1049425; aspartate aminotransferase, cytoplasmic: CC77DRAFT_629950; aspartate aminotransferase, mitochondrial: CC77DRAFT_1066078.
* Phenylpyruvate => 2-Hydroxyphenylacetate. Phenylpyruvate + Oxygen <=> 2-Hydroxyphenylacetate + CO2 (R01372, EC 1.13.11.27). Catalysed by 4-hydroxyphenylpyruvate dioxygenase: CC77DRAFT_950966.
* L-Phenylalanine => Phenylpyruvate. L-Phenylalanine + H2O + Oxygen <=> Phenylpyruvate + Ammonia + Hydrogen peroxide (R00689, EC 1.4.3.2). Catalysed by L-amino-acid oxidase: CC77DRAFT_1022276.
* 2-Phenylacetamide => Phenylacetic acid. 2-Phenylacetamide + H2O <=> Phenylacetic acid + Ammonia (R02540, EC 3.5.1.4). Catalysed by amidase: CC77DRAFT_1021111, CC77DRAFT_1021658, CC77DRAFT_1024315, CC77DRAFT_1055678, CC77DRAFT_1074049, CC77DRAFT_1085104, CC77DRAFT_1097517, CC77DRAFT_1099551, CC77DRAFT_429294, CC77DRAFT_49985, CC77DRAFT_574345, CC77DRAFT_729740, CC77DRAFT_871709, CC77DRAFT_925570, CC77DRAFT_927574, CC77DRAFT_935225, CC77DRAFT_940092.
* L-Phenylalanine => 2-Phenylacetamide. L-Phenylalanine + Oxygen <=> 2-Phenylacetamide + CO2 (R00698, EC 1.11.1.21). Catalysed by catalase-peroxidase: CC77DRAFT_978519.
* L-Phenylalanine => Phenethylamine. L-Phenylalanine <=> Phenethylamine + CO2 (R00699, EC 4.1.1.28). Catalysed by aromatic-L-amino-acid/L-tryptophan decarboxylase: CC77DRAFT_122142.
* Phenethylamine <=> Phenylacetaldehyde. Phenethylamine + Oxygen + H2O <=> Phenylacetaldehyde + Ammonia + Hydrogen peroxide (R02613, EC 1.4.3.21, 1.4.3.4). Catalysed by monoamine oxidase: CC77DRAFT_1001224, CC77DRAFT_1021419, CC77DRAFT_1099830; primary-amine oxidase: CC77DRAFT_1030936, CC77DRAFT_1045072, CC77DRAFT_1098264, CC77DRAFT_132947, CC77DRAFT_359116, CC77DRAFT_938622.
